A KEGG organism pathway
Organism: Stigmatella aurantiaca (Prokaryotes > Bacteria > Myxococcota > Stigmatella)
Projected from a reference pathway through KEGG orthologs, so not all of it need apply to this organism.

Reaction sequence 1
(1) D-Fructose 6-phosphate <=> D-Mannose 6-phosphate. D-Mannose 6-phosphate <=> D-Fructose 6-phosphate (R00772, EC 5.3.1.8). Catalysed by mannose-6-phosphate isomerase: STAUR_4024.
(2) D-Mannose 6-phosphate <=> D-Mannose 1-phosphate (R01818, EC 5.4.2.8). Catalysed by phosphomannomutase: STAUR_6378; phosphomannomutase / phosphoglucomutase: algC (STAUR_7260).
(3) D-Mannose 1-phosphate => GDP-mannose. GTP + D-Mannose 1-phosphate <=> Diphosphate + GDP-mannose (R00885, EC 2.7.7.13). Catalysed by mannose-1-phosphate guanylyltransferase: STAUR_6219; mannose-1-phosphate guanylyltransferase: STAUR_7295.

Reaction sequence 2
(1) GDP-mannose => GDP-4-dehydro-6-deoxy-D-mannose. GDP-mannose <=> GDP-4-dehydro-6-deoxy-D-mannose + H2O (R00888, EC 4.2.1.47). Catalysed by GDPmannose 4,6-dehydratase: gmd (STAUR_6035).
(2) GDP-4-dehydro-6-deoxy-D-mannose <=> GDP-6-deoxy-D-mannose. GDP-6-deoxy-D-mannose + NAD+ <=> GDP-4-dehydro-6-deoxy-D-mannose + NADH + H+ (R03397, EC 1.1.1.281). Catalysed by GDP-4-dehydro-6-deoxy-D-mannose reductase: rmd (STAUR_6036). Alternatively: GDP-6-deoxy-D-mannose + NADP+ <=> GDP-4-dehydro-6-deoxy-D-mannose + NADPH + H+ (R03399, EC 1.1.1.281). Catalysed by GDP-4-dehydro-6-deoxy-D-mannose reductase: rmd.

Further reactions
  D-Fructose => D-Fructose 6-phosphate. ATP + D-Fructose <=> ADP + D-Fructose 6-phosphate (R00760, EC 2.7.1.4). Catalysed by fructokinase: STAUR_1695, STAUR_2057.
  D-Fructose 6-phosphate => D-Fructose 1,6-bisphosphate. ATP + D-Fructose 6-phosphate <=> ADP + D-Fructose 1,6-bisphosphate (R00756, EC 2.7.1.11). Catalysed by ATP-dependent phosphofructokinase / diphosphate-dependent phosphofructokinase: pfkA (STAUR_1415), STAUR_5137.
  D-Fructose 6-phosphate <=> D-Fructose 1,6-bisphosphate. Diphosphate + D-Fructose 6-phosphate <=> Orthophosphate + D-Fructose 1,6-bisphosphate (R00764, EC 2.7.1.90). Catalysed by ATP-dependent phosphofructokinase / diphosphate-dependent phosphofructokinase: pfkA, STAUR_5137.
  D-Fructose 1,6-bisphosphate <=> D-Glyceraldehyde 3-phosphate. D-Fructose 1,6-bisphosphate <=> Glycerone phosphate + D-Glyceraldehyde 3-phosphate (R01068, EC 4.1.2.13). Catalysed by fructose-bisphosphate aldolase, class I: STAUR_3225, STAUR_4242, STAUR_6100.
  D-Glyceraldehyde 3-phosphate <=> Glycerone phosphate (R01015, EC 5.3.1.1). Catalysed by triosephosphate isomerase (TIM): tpiA (STAUR_5234).
  D-Fructose 1-phosphate <=> Glycerone phosphate + D-Glyceraldehyde (R02568, EC 4.1.2.13). Catalysed by fructose-bisphosphate aldolase, class I: STAUR_3225, STAUR_4242, STAUR_6100.
  D-Fructose 1-phosphate => D-Fructose 1,6-bisphosphate. ATP + D-Fructose 1-phosphate <=> ADP + D-Fructose 1,6-bisphosphate (R13203, EC 2.7.1.56). Catalysed by 1-phosphofructokinase: pfkB (STAUR_4530).
  D-Fructose => D-Fructose 1-phosphate. Protein N(pi)-phospho-L-histidine + D-Fructose <=> Protein histidine + D-Fructose 1-phosphate (R03232, EC 2.7.1.202). Catalysed by fructose PTS system EIIBC or EIIC component: STAUR_4531.
  D-Mannose => D-Mannose 6-phosphate. Protein N(pi)-phospho-L-histidine + D-Mannose <=> Protein histidine + D-Mannose 6-phosphate (R02630, EC 2.7.1.191). Catalysed by mannose PTS system EIIA component: STAUR_7342; mannose PTS system EIID component: STAUR_7339.
  1,4-beta-D-Mannan => D-Mannose. 1,4-beta-D-Mannan + (n-1) H2O <=> n D-Mannose (R01332, EC 3.2.1.78). Catalysed by mannan endo-1,4-beta-mannosidase: STAUR_7274.
  Fructan => D-Fructose. Fructan(n+1) + H2O <=> D-Fructose + Fructan(n) (R00879, EC 3.2.1.80). Catalysed by fructan beta-fructosidase: sacC (STAUR_0262).
  alpha-D-Glucose <=> D-Fructose (R00878, EC 5.3.1.5). Catalysed by xylose isomerase: xylA (STAUR_2372).
  D-Sorbitol => alpha-D-Glucose. D-Sorbitol + Oxygen <=> alpha-D-Glucose + Hydrogen peroxide (R11620, EC 1.1.3.41). Catalysed by alditol oxidase: STAUR_8333.
  L-Fuculose 1-phosphate => (S)-Lactaldehyde + Glycerone phosphate. L-Fuculose 1-phosphate <=> Glycerone phosphate + (S)-Lactaldehyde (R02262, EC 4.1.2.17). Catalysed by L-fuculose-phosphate aldolase: fucA (STAUR_1304).
  D-Allose 6-phosphate <=> D-Allulose 6-phosphate (R09030, EC 5.3.1.6). Catalysed by ribose 5-phosphate isomerase B: rpiB (STAUR_5617).
  Mannitol <=> D-Fructose. Mannitol + NAD+ <=> D-Fructose + NADH + H+ (R00868, EC 1.1.1.67). Catalysed by mannitol 2-dehydrogenase: STAUR_2058.

Compounds on the reference map, across all species
D-Fructose 6-phosphate; D-Fructose; GDP-mannose; Glycerone phosphate; D-Glyceraldehyde 3-phosphate; D-Mannose; (S)-Lactate; L-Sorbose; alpha-D-Glucose; D-Mannose 6-phosphate; GDP-L-fucose; D-Fructose 1,6-bisphosphate; Mannitol; (S)-Lactaldehyde; Mannan; L-Rhamnose; D-Glyceraldehyde; D-Mannose 1-phosphate; D-Mannitol 1-phosphate; beta-D-Fructose 2,6-bisphosphate; D-Sorbitol; L-Rhamnulose; GDP-D-mannuronate; L-Fucose; D-Fructose 1-phosphate; Sorbitol 6-phosphate; L-Fuculose 1-phosphate; L-Rhamnulose 1-phosphate; GDP-4-dehydro-6-deoxy-D-mannose; Fructan; D-Allose; L-Fuconate; L-Fuculose; (Alginate)n; L-Rhamnonate; L-Rhamnofuranose; 1,4-beta-D-Mannan; Sorbose 1-phosphate; D-Allose 6-phosphate; GDP-6-deoxy-D-talose; L-Fucose 1-phosphate; L-Rhamnono-1,4-lactone; GDP-6-deoxy-D-mannose; beta-D-Fructose 2-phosphate; 2-Dehydro-3-deoxy-L-fuconate; 2-Dehydro-3-deoxy-L-rhamnonate; (beta-D-Mannuronate)n; Oligouronide with 4-deoxy-alpha-L-erythro-hex-4-enopyranuronosyl group; ADP-mannose; 2-(alpha-D-Mannosyl)-3-phosphoglycerate; 2-O-(alpha-D-Mannosyl)-D-glycerate; L-Fucono-1,5-lactone; D-Allulose 6-phosphate; 2,4-Diketo-3-deoxy-L-fuconate; beta-L-Fucopyranose

Name of this pathway: Fructose and mannose metabolism - Stigmatella aurantiaca
KEGG pathway sur00051
Class: Metabolism > Carbohydrate metabolism

Modules complete in this genome
  GDP-Man biosynthesis, Fru-6P => GDP-Man (M01000)
  GDP-D-Rha biosynthesis, GDP-Man => GDP-D-Rha (M01018)

Related pathways
  Glycolysis / Gluconeogenesis; Galactose metabolism; Ascorbate and aldarate metabolism; Amino sugar and nucleotide sugar metabolism; Pyruvate metabolism
